A KEGG organism pathway
Organism: Petrimonas mucosa (Prokaryotes > Bacteria > Bacteroidota > Petrimonas)
Genes are placed on KEGG's reference pathway by orthology. The organism may not use every step.

[Interactions and regulation (reference wiring, genes placed by orthology)]
- yvqK activates Cob(II)alamin by binding.
- Cobamide coenzyme activates mutA/mutB.
- Cobamide coenzyme binds ING2E5A_2677 [MMAA].
- ING2E5A_2677 [MMAA] binds mutA/mutB.

[Genes]
- yvqK (ING2E5A_0476): Cob(I)yrinic acid a,c-diamide adenosyltransferase [K00798; EC 2.5.1.17]
- ING2E5A_2677: putative GTPase Mb1533 [K07588; EC 3.6.5.-]
- mutA (ING2E5A_1515): Methylmalonyl-CoA mutase small subunit [K01847; EC 5.4.99.2]
- mutB (ING2E5A_1517): Methylmalonyl-CoA mutase large subunit [K01847; EC 5.4.99.2]
- metH (ING2E5A_1183): Methionine synthase [K00548; EC 2.1.1.13]

Name of this pathway: Cobalamin transport and metabolism - Petrimonas mucosa
KEGG pathway pmuc04980
Class: Organismal Systems > Digestive system
